Clusters of the STRING functional association network
Organism: Caenorhabditis elegans

Fork head domain conserved site 2, and Neuron fate specification: ref-2, unc-130, F21D5.9, alr-1, pes-1
Mixed, incl. Fork head domain conserved site1, and Ubiquitin specific protease, conserved site: fkh-10, C34F6.9, fkh-8, ces-1, oef-1, klu-1
Smc5-Smc6 complex: smc-5, smc-6, H21P03.2, T27A3.7, ZK1248.11
Mixed, incl. Transdifferentiation, and High mobility group: egl-27, sox-4, sem-4, pax-3, F55B11.4, ceh-6, snai-1, sox-2, M03D4.4, egl-13, sptf-3, ceh-18
High mobility group, and Epidermal cell fate specification: sox-4, pax-3, snai-1, sox-2, egl-13
Mixed, incl. Neurotransmitter receptor complex, and Homeobox, conserved site: glr-2, sra-36, unc-30, unc-46, ttr-39, glr-4, glr-1, oig-1, sol-1, inx-1, stg-1, irx-1, ttx-3, C41D11.3, ncs-1, cho-1, ilys-4, nhr-19, nmr-1, stg-2, gcy-13, sra-11, bnc-1, unc-55, ztf-26, fax-1, pept-3, srb-16, unc-42, neto-1, sol-2, nhr-1, nmr-2, odr-2, snf-11, ztf-17, cni-1, odr-7, unc-47, cfi-1, ceh-10, ccch-3, unc-3, unc-25, ceh-44, zfh-2, unc-17, lim-4, eat-4, ceh-23
Mixed, incl. Neurotransmitter receptor complex, and Positive regulation of transcription from RNA polymerase II promoter involved in neuron differentiation: glr-2, unc-30, unc-46, ttr-39, glr-1, oig-1, sol-1, inx-1, stg-1, irx-1, ttx-3, ncs-1, cho-1, ilys-4, nmr-1, stg-2, gcy-13, sra-11, unc-55, fax-1, pept-3, srb-16, unc-42, neto-1, sol-2, nmr-2, odr-2, snf-11, cni-1, odr-7, unc-47, ceh-10, unc-3, unc-25, unc-17, lim-4, eat-4, ceh-23
Mixed, incl. Positive regulation of transcription from RNA polymerase II promoter involved in neuron differentiation, and Integral component of synaptic vesicle membrane: unc-30, unc-46, ttr-39, oig-1, irx-1, ttx-3, cho-1, ilys-4, sra-11, unc-55, srb-16, odr-2, snf-11, odr-7, unc-47, ceh-10, unc-3, unc-25, unc-17, lim-4, eat-4, ceh-23
Mixed, incl. Positive regulation of transcription from RNA polymerase II promoter involved in neuron differentiation, and Integral component of synaptic vesicle membrane: unc-46, ttx-3, cho-1, sra-11, snf-11, unc-47, ceh-10, unc-25, unc-17, eat-4, ceh-23
Integral component of synaptic vesicle membrane, and Choline transport: cho-1, unc-47, unc-25, unc-17, eat-4
Mixed, incl. Histone acetyltransferase binding, and Homeobox KN domain: unc-30, oig-1, irx-1, unc-55, unc-3
Mixed, incl. Neurotransmitter receptor complex, and Synaptic adhesion-like molecules: glr-2, glr-1, sol-1, inx-1, stg-1, ncs-1, nmr-1, stg-2, gcy-13, fax-1, pept-3, unc-42, neto-1, sol-2, nmr-2, cni-1
Positive regulation of synaptic transmission, glutamatergic, and Activation of AMPA receptors: glr-2, glr-1, sol-1, stg-1, stg-2, sol-2, cni-1
NMDA glutamate receptor activity, and Cyclase activator activity: ncs-1, nmr-1, fax-1, unc-42, nmr-2
Mostly uncharacterized, incl. E3 ligase, CCCH-type zinc finger, and RUNX3 regulates CDKN1A transcription: sra-36, glr-4, C41D11.3, nhr-19, bnc-1, ztf-26, nhr-1, ztf-17, cfi-1, ccch-3, ceh-44, zfh-2
Mixed, incl. E3 ligase, CCCH-type zinc finger, and RUNX3 regulates CDKN1A transcription: nhr-19, ztf-26, ztf-17, ccch-3, ceh-44, zfh-2
DNA condensation, and Condensin complex: sdc-3, dpy-26, kle-2, C30G12.6, sdc-2, capg-1, smc-4, sdc-1, capg-2, mix-1, dpy-27, hcp-6, dpy-28, dpy-21
Mixed, incl. Synapse assembly, and Interleukin-4 and Interleukin-13 signaling: lim-7, pxd-1, drn-1, ceh-17, D2007.2, ncs-2, lgc-4, prk-2, ceh-14, ldb-1, dmsr-2, sam-10, npr-29
Mixed, incl. Ras subfamily of RAS small GTPases, and Presynaptic nicotinic acetylcholine receptors: pxd-1, drn-1, D2007.2, lgc-4, dmsr-2
Mixed, incl. Branching morphogenesis of a nerve, and LIM domain binding: lim-7, ceh-17, prk-2, ceh-14, ldb-1, sam-10
DNA condensation, and Condensin complex: dpy-26, kle-2, capg-1, smc-4, capg-2, dpy-27, hcp-6, dpy-28
Mostly uncharacterized, incl. EB domain, and Lysosphingolipid and LPA receptors: C34E7.4, lron-1, C49G7.10, phat-3, F30H5.3, F39E9.6, mig-38, sptf-1, marg-1, F47D12.7, pax-1, K07C11.4, K10D3.4, let-522, R07B1.9, plpr-1, srw-99, col-176
Mostly uncharacterized, incl. BspA type Leucine rich repeat region, and Paired DNA-binding domain: lron-1, C49G7.10, phat-3, F30H5.3, F39E9.6, sptf-1, marg-1, F47D12.7, pax-1, K07C11.4, R07B1.9
Mixed, incl. BTB-kelch protein, and Carboxylesterase type B, conserved site: F30H5.3, sptf-1, marg-1, F47D12.7, K07C11.4, R07B1.9
Mixed, incl. Lysosphingolipid and LPA receptors, and GM2-AP, lipid-recognition domain superfamily: C34E7.4, mig-38, K10D3.4, let-522, plpr-1, srw-99, col-176
Mixed, incl. Transcription factor AP-2, and BTB/POZ domain: nhr-105, C10C6.7, C30F2.5, E04F6.15, aptf-4, aptf-3, F47D12.3, ceh-24, K04F10.1, aptf-1, nhr-125, nhr-214, nhr-27-2, aptf-2
Transcription factor AP-2, and BTB/POZ domain: C30F2.5, aptf-4, aptf-3, F47D12.3, aptf-2
Mixed, incl. Regulation of transcription elongation from RNA polymerase II promoter, and High mobility group: nhr-105, ceh-24, K04F10.1, nhr-125, nhr-214, nhr-27-2
Mixed, incl. Headcase protein, and TraB/PrgY/GumN family: C05G5.5, nlr-1, tab-1, F35H12.5, hlh-13, cri-1
Mostly uncharacterized, incl. T-box transcription factor, and Signaling by SCF-KIT: B0238.11, hlh-1, ztf-30, ncx-7, fbxa-98, C13A2.5, hlh-27, srsx-34, gop-1, tbx-31, nlp-43, srab-12, C50F4.1, EEED8.10, F01G4.4, scrm-4, nhr-177, kin-14, F26A1.1, F33H2.3, nhr-111, F45E1.5, F47H4.2, str-86, H01M10.2, K09B3.1, M02E1.1, M03B6.1, R01H2.8, sym-4, zip-6, tag-243, T20D3.5, T24E12.1, T24E12.13, slc-36.2, nhr-61, Y102A11A.2, Y116A8C.20, nhr-232, hrpu-1, Y43D4A.6, nceh-1, tbx-43, Y57G11C.22, tbx-30, hpo-39, tbx-33, tbx-39, tbx-40, nhr-277, nfi-1, tbx-32, ZK666.1
Mostly uncharacterized, incl. Costars domain, and Arfaptin family: hlh-1, ncx-7, fbxa-98, C13A2.5, srsx-34, nlp-43, srab-12, C50F4.1, EEED8.10, F01G4.4, scrm-4, kin-14, F26A1.1, F33H2.3, str-86, H01M10.2, K09B3.1, M02E1.1, R01H2.8, tag-243, T20D3.5, slc-36.2, nhr-61, Y102A11A.2, hrpu-1, nceh-1, tbx-43, Y57G11C.22, hpo-39, nhr-277, nfi-1
Mostly uncharacterized, incl. Arfaptin family, and Arylacetamide deacetylase: ncx-7, fbxa-98, C13A2.5, srsx-34, C50F4.1, EEED8.10, scrm-4, kin-14, str-86, M02E1.1, R01H2.8, T20D3.5, nhr-61, hrpu-1, nceh-1, tbx-43, Y57G11C.22, hpo-39
Mostly uncharacterized, incl. Arfaptin family, and Arylacetamide deacetylase: ncx-7, fbxa-98, srsx-34, EEED8.10, scrm-4, kin-14, M02E1.1, nhr-61, hrpu-1, nceh-1, Y57G11C.22
Mixed, incl. Arylacetamide deacetylase, and Scramblase: srsx-34, scrm-4, kin-14, nhr-61, nceh-1
Mostly uncharacterized, incl. Costars domain, and Acidic leucine-rich nuclear phosphoprotein 32: hlh-1, nlp-43, srab-12, F01G4.4, F26A1.1, F33H2.3, H01M10.2, K09B3.1, tag-243, slc-36.2, Y102A11A.2, nhr-277, nfi-1
Mixed, incl. MAD homology 1, Dwarfin-type, and Nuclear hormone receptor family 5: F26A1.1, H01M10.2, K09B3.1, nhr-277, nfi-1
Mixed, incl. Costars domain, and Acidic leucine-rich nuclear phosphoprotein 32: nlp-43, F33H2.3, tag-243, slc-36.2, Y102A11A.2
Mixed, incl. T-box transcription factor, and Checkpoint kinase 1, catalytic domain: B0238.11, ztf-30, hlh-27, gop-1, tbx-31, nhr-177, nhr-111, F47H4.2, sym-4, zip-6, T24E12.1, T24E12.13, Y116A8C.20, nhr-232, Y43D4A.6, tbx-30, tbx-33, tbx-39, tbx-40, tbx-32, ZK666.1
Mixed, incl. Transcription factor, T-box, conserved site, and Endolysosome: B0238.11, ztf-30, gop-1, nhr-177, nhr-111, sym-4, zip-6, nhr-232, tbx-33, tbx-39, tbx-40
Transcription factor, T-box, conserved site, and High mobility group box domain superfamily: B0238.11, nhr-111, tbx-33, tbx-39, tbx-40
